MapMan bin: Cell wall organisation > hemicellulose > xylan > biosynthesis > glucuronosyltransferase activities > glucuronosyltransferase (GUX)
Species: Ceratophyllum demersum
Database: MapMan bin assignment (PLAZA 5.0)
Identifier: 21.2.2.1.2.1
Parent bin: Cell wall organisation > hemicellulose > xylan > biosynthesis > glucuronosyltransferase activities

Genes assigned to this bin (4):
CDE01G0079, CDE04G2870, CDE06G2605, CDE08G0207
